Clusters of the STRING functional association network
Organism: Vibrio harveyi
Each line gives the genes, then the name.

cysQ, cysD, cysN, AMF98201.1, cysC -> Sulfate adenylyltransferase complex (ATP), and Inositol monophosphatase-like
AMF96226.1, ribA-2, AMF97284.1, folP, folK, panB, panC, AMF97855.1, xerC, AMF97857.1, dapF, lysA, AMF97860.1, fre, bioH, folB, folK-2, ribF, AMF98485.1, nrdR, ribD, AMF98545.1, ribB, ribH, bioA, bioB, bioF, bioC, bioD, ribA, kbl, tdh, ribB-2, AMG01432.1, ltaE -> Water-soluble vitamin biosynthetic process, and L-threonine catabolic process to glycine
AMF96226.1, ribA-2, AMF97284.1, folP, folK, panB, panC, AMF97855.1, fre, bioH, folB, folK-2, ribF, AMF98485.1, nrdR, ribD, AMF98545.1, ribB, ribH, bioA, bioB, bioF, bioC, bioD, ribA, kbl, tdh, ribB-2, AMG01432.1, ltaE -> Water-soluble vitamin biosynthetic process
AMF96226.1, ribA-2, AMF97284.1, folP, folK, panB, panC, AMF97855.1, fre, folB, folK-2, ribF, nrdR, ribD, AMF98545.1, ribB, ribH, ribA, ribB-2, AMG01432.1 -> Riboflavin metabolism, and Pantothenate biosynthesis
AMF96226.1, ribA-2, nrdR, ribD, AMF98545.1, ribB, ribH, ribA, ribB-2, AMG01432.1 -> Riboflavin biosynthesis, and Lumazine-binding domain
ribD, AMF98545.1, ribB, ribH, ribA -> Riboflavin biosynthesis
AMF97284.1, folP, folK, panB, panC, folB, folK-2 -> Pantothenate biosynthesis, and Folic acid biosynthetic process
bioH, bioA, bioB, bioF, bioC, bioD -> Biotin biosynthesis
xerC, AMF97857.1, dapF, lysA, AMF97860.1 -> Lysine biosynthesis, and DNA integration
cobB, deoD, cdd, AMF99363.1, AMF96817.1, udk, AMF97081.1, upp, deoD-2, deoB, deoA, deoC, nadC, ygaD, pcm, surE, truD, AMF97483.1, nudC, sthA, add, cpdB, ppnK, AMF98563.1, AMF98569.1, ushA, dgt, yfbR, udp, nadA, AMF99073.1, AMF99090.1, ushA-2, deoD-3, pncB, AMF99548.1, AMF99549.1, ppnP, yjjG, nadE, AMG00407.1, AMG00494.1, AMG00760.1, pntB, pntA, AMG01056.1, pnuC, add-2 -> Nicotinate and nicotinamide metabolism, and Pyrimidine metabolism
deoD, cdd, AMF99363.1, udk, AMF97081.1, upp, deoD-2, deoB, deoA, deoC, pcm, surE, truD, add, cpdB, AMF98563.1, AMF98569.1, ushA, dgt, yfbR, udp, AMF99073.1, AMF99090.1, ushA-2, deoD-3, ppnP, yjjG, AMG00494.1, AMG00760.1, AMG01056.1, add-2 -> Pyrimidine metabolism, and Deoxyribonucleotide catabolic process
deoD, cdd, AMF99363.1, udk, AMF97081.1, upp, deoD-2, add, cpdB, AMF98563.1, AMF98569.1, ushA, yfbR, udp, AMF99073.1, AMF99090.1, ushA-2, deoD-3, ppnP, yjjG, AMG00494.1, AMG00760.1, AMG01056.1, add-2 -> Pyrimidine metabolism
deoD, cdd, AMF99363.1, deoD-2, add, cpdB, AMF98569.1, ushA, yfbR, udp, AMF99073.1, ushA-2, deoD-3, ppnP, yjjG, AMG00760.1, AMG01056.1 -> Pyrimidine metabolism
deoD, cdd, AMF99363.1, udp, AMG01056.1 -> Ribonucleoside catabolic process
cpdB, AMF98569.1, ushA-2, yjjG, AMG00760.1 -> 5-nucleotidase, C-terminal domain
cobB, AMF96817.1, nadC, ygaD, AMF97483.1, nudC, sthA, ppnK, nadA, pncB, AMF99548.1, AMF99549.1, nadE, AMG00407.1, pntB, pntA, pnuC -> Pyridine nucleotide biosynthetic process, and NAD(P)+ transhydrogenase activity
nadC, AMF97483.1, nadA, pncB, AMF99548.1, AMF99549.1, pnuC -> NAD biosynthetic process, and Nicotinamide mononucleotide transporter
cobB, sthA, ppnK, nadE, AMG00407.1, pntB, pntA -> NAD(P)+ transhydrogenase activity, and Nicotinamide nucleotide biosynthetic process
AMF96766.1, acnB, lpdA, aceF, aceE, AMF97636.1, AMF97648.1, FrdA, frdB, frdC, frdD, aspA-2, mdh, gltA, sdhC, sdhD, sdhA, sdhB, sucA, sucB, sucC, sucD, purU, icd2, AMF99198.1, prpB, AMF99311.1, acnD, prpF, AMG00347.1, pdhA, pdhB, AMG00989.1, AMG01181.1 -> Citrate cycle (TCA cycle), and Propionate metabolic process
AMF96766.1, acnB, AMF97648.1, FrdA, frdB, frdC, frdD, aspA-2, mdh, gltA, sdhC, sdhD, sdhA, sdhB, sucC, sucD, purU, icd2, AMF99198.1, prpB, AMF99311.1, acnD, prpF, AMG01181.1 -> Citrate cycle (TCA cycle), and Propionate metabolic process
AMF96766.1, AMF97648.1, FrdA, frdB, frdC, frdD, aspA-2, mdh, sdhC, sdhD, sdhA, sdhB, sucC, sucD, purU, AMF99198.1, AMG01181.1 -> Citrate cycle (TCA cycle)
sdhC, sdhD, sdhA, sdhB, sucC, sucD -> Succinate dehydrogenase activity, and CoA-ligase
rplT, rpmI, rpmF, rpsB, AMF97254.1, rpsO, rplS, rpsP, rplI, rpsR, rpsF, tuf, fusA, rpsG, rpsL, rplL, rplJ, rplA, rplK, rpmH, rpmB, rpmG, rpmE, rpsJ, rplC, rplD, rplW, rplB, rpsS, rplV, rpsC, rplP, rpmC, rpsQ, rplN, rplX, rplE, rpsN, rpsH, rplF, rplR, rpsE, rpmD, rplO, rpmJ, rpsM, rpsK, rpsD, rpoA, rplQ, rplU, rpmA, rpsU, rplM, rpsI, AMF98384.1, AMF98883.1, rplY, fusA-2 -> Ribosome
AMF96766.1, AMF97648.1, aspA-2, mdh, AMF99198.1 -> Malate metabolic process, and Fumarate hydratase activity
acnB, gltA, icd2, prpB, AMF99311.1, acnD, prpF -> Propionate metabolic process, and Citrate synthase
lpdA, aceF, aceE, pdhA, pdhB, AMG00989.1 -> Mixed, incl. Pyruvate dehydrogenase complex, and Dehydrogenase, E1 component
rplT, rpmI, rpmF, rpsB, rpsO, rplS, rpsP, rplI, rpsR, rpsF, rpsG, rpsL, rplL, rplJ, rplA, rplK, rpmB, rpmG, rpsJ, rplC, rplD, rplW, rplB, rpsS, rplV, rpsC, rplP, rpmC, rpsQ, rplN, rplX, rplE, rpsN, rpsH, rplF, rplR, rpsE, rpmD, rplO, rpmJ, rpsM, rpsK, rpsD, rpoA, rplQ, rplU, rpmA, rplM, rpsI, AMF98883.1, rplY -> Ribosome
oadG, OadA, oadB, pflB, AMF97449.1, OadA-2, AMF97451.1, AMF99405.1, AMF97924.1, ilvM, ilvE, ilvD, ilvA, ilvC, pckA, leuD, leuC, leuB, leuA, AMF98250.1, ilvH, AMF98254.1, lldD, ldhA, AMG00077.1, ppsA, dld -> Mixed, incl. Valine, leucine and isoleucine biosynthesis, and Decarboxylation-driven active transmembrane transporter activity
oadG, OadA, oadB, pflB, AMF97449.1, OadA-2, AMF97451.1, AMF99405.1, pckA, AMF98254.1, lldD, ldhA, AMG00077.1, ppsA, dld -> Decarboxylation-driven active transmembrane transporter activity, and Pyruvate metabolism
oadG, OadA, oadB, AMF97449.1, OadA-2, AMF97451.1 -> Decarboxylation-driven active transmembrane transporter activity, and Conserved carboxylase domain
rpsB, rpsO, rpsP, rpsF, rpsG, rpsL, rpsJ, rplC, rplD, rplW, rplB, rpsS, rplV, rpsC, rplP, rpmC, rpsQ, rplN, rplX, rplE, rpsN, rpsH, rplF, rplR, rpsE, rpmD, rplO, rpsM, rpsK, rpsD, rpoA, rplM, rpsI, AMF98883.1 -> Ribosome
rpsB, rpsO, rpsG, rpsL, rpsJ, rplC, rplD, rplW, rplB, rpsS, rplV, rpsC, rplP, rpmC, rpsQ, rplN, rplX, rplE, rpsH, rplF, rplR, rpsE, rpmD, rplO, rpsM, rpsK, rpsD, rpoA, AMF98883.1 -> Ribosome
pflB, AMF98254.1, lldD, ldhA, AMG00077.1, dld -> Mixed, incl. Lactate oxidation, and Pyruvate kinase
rpsB, rpsO, rpsG, rpsL, rpsJ, rpsS, rpsC, rpsQ, rpsH, rpsE, rpsM, rpsK, rpsD, rpoA, AMF98883.1 -> Small ribosomal subunit, and rRNA binding
AMF97924.1, ilvM, ilvE, ilvD, ilvA, ilvC, leuD, leuC, leuB, leuA, AMF98250.1, ilvH -> Valine, leucine and isoleucine biosynthesis
ilvC, leuD, leuC, leuB, leuA, AMF98250.1, ilvH -> Leucine biosynthesis, and Acetolactate synthase activity
AMF97924.1, ilvM, ilvE, ilvD, ilvA -> Valine biosynthetic process
rpsB, rpsG, rpsL, rpsJ, rpsS, rpsC, rpsQ, rpsH, rpsE, AMF98883.1 -> Small ribosomal subunit, and K Homology domain, type 2
AMF96400.1, AMF96965.1, AMF96966.1, fadH, fadJ, fadI, fadE, acsA, yhdH, fadA, fadB, AMF98486.1, AMF99127.1, AMF99166.1, fabV, prpE, AMF99588.1, AMF99707.1, ctfA, ctfB, AMG00131.1, AMG00373.1, phbB, AMG00481.1, AMG00540.1, liuE, AMG00673.1, AMG00674.1, AMG00675.1, AMG00677.1, mmsA, AMG00679.1, AMG00680.1, AMG00681.1, mmsB, fabV-2, yfiQ, AMG00941.1, AMG00990.1, AMG00991.1, AMG00992.1, AMG01001.1, ackA -> Mixed, incl. Valine, leucine and isoleucine degradation, and acetyl-CoA biosynthetic process
AMF96400.1, AMF96965.1, AMF96966.1, fadH, fadJ, fadI, fadE, acsA, yhdH, fadA, fadB, AMF99127.1, AMF99166.1, prpE, AMF99588.1, AMF99707.1, AMG00131.1, AMG00373.1, phbB, AMG00481.1, AMG00540.1, liuE, AMG00673.1, AMG00674.1, AMG00675.1, AMG00677.1, mmsA, AMG00679.1, AMG00680.1, AMG00681.1, mmsB, yfiQ, AMG00941.1, AMG00990.1, AMG00991.1, AMG00992.1, ackA -> Mixed, incl. Valine, leucine and isoleucine degradation, and acetyl-CoA biosynthetic process
